S-adenosyl-L-methionine biosynthesis in Mycobacterium riyadhense

Class: Amino-acid biosynthesis. Proteins placed by automatic annotation (unreviewed entries).

Sub-pathway: S-adenosyl-L-methionine from L-methionine
Step 1 of 1: methionine adenosyltransferase (EC 2.5.1.6). Genes: metK (AWC22_26385, A0A1X2C093)
  L-methionine + ATP + H2O = S-adenosyl-L-methionine + phosphate + diphosphate [RHEA:21080]
